EMBL GEMs Loktanella cinnabarina LL 001: Glycolysis / Gluconeogenesis
Organism: Loktanella cinnabarina LL 001
19 reactions and 21 genes.
The model file names no subsystems; reactions are grouped by the subsystem or pathway that their identifiers have in BiGG, VMH, KEGG or MetaCyc, so a group may be only a fragment of its pathway.

1. Alcohol dehydrogenase (ethanol, NADP), EC 1.1.1.1, 1.1.1.184, 1.1.1.2
   Ethanol + Nicotinamide adenine dinucleotide phosphate <-> Acetaldehyde + H+ + Nicotinamide adenine dinucleotide phosphate - reduced  (cytosol)
   Genes: WP_021695401.1

2. Enolase, EC 4.2.1.11
   D-Glycerate 2-phosphate <-> H2O + Phosphoenolpyruvate  (cytosol)
   Genes: WP_021694636.1

3. Pyruvate kinase, EC 2.7.1.40
   ADP + H+ + Phosphoenolpyruvate -> ATP + Pyruvate  (cytosol)
   Genes: WP_021693786.1

4. Glycine-cleavage complex, EC 1.8.1.4
   Nicotinamide adenine dinucleotide + Dihydrolipolprotein -> H+ + Nicotinamide adenine dinucleotide - reduced + Lipoylprotein  (cytosol)
   Genes: WP_021693318.1

5. Hexokinase (D-glucose:ATP), EC 2.7.1.2
   ATP + D-Glucose -> ADP + D-Glucose 6-phosphate + H+  (cytosol)
   Genes: WP_021694043.1 or WP_021694249.1 or WP_021695248.1

6. Glucose-6-phosphate isomerase, EC 5.3.1.9
   D-Glucose 6-phosphate <-> D-Fructose 6-phosphate  (cytosol)

7. Fructose 6-phosphate aldolase, EC 4.1.2
   D-Fructose 6-phosphate <-> Dihydroxyacetone + Glyceraldehyde 3-phosphate  (cytosol)

8. Fructose-bisphosphate aldolase, EC 4.1.2.13
   D-Fructose 1,6-bisphosphate <-> Dihydroxyacetone phosphate + Glyceraldehyde 3-phosphate  (cytosol)
   Genes: WP_021694444.1 or WP_021694825.1

9. Triose-phosphate isomerase, EC 5.3.1.1
   Dihydroxyacetone phosphate <-> Glyceraldehyde 3-phosphate  (cytosol)
   Genes: WP_021694829.1 or WP_021695021.1

10. Glyceraldehyde-3-phosphate dehydrogenase, EC 1.2.1.59
   Glyceraldehyde 3-phosphate + Nicotinamide adenine dinucleotide + Phosphate <-> 3-Phospho-D-glyceroyl phosphate + H+ + Nicotinamide adenine dinucleotide - reduced  (cytosol)
   Genes: WP_021693484.1

11. Glyceraldehyde-3-phosphate dehydrogenase (NAD(P)+) (phosphorylating), EC 1.2.1.59
   3-Phospho-D-glyceroyl phosphate + H+ + Nicotinamide adenine dinucleotide phosphate - reduced -> Glyceraldehyde 3-phosphate + Nicotinamide adenine dinucleotide phosphate + Phosphate  (cytosol)
   Genes: WP_021693484.1

12. Phosphoglycerate kinase, EC 2.7.2.3
   3-Phospho-D-glycerate + ATP <-> 3-Phospho-D-glyceroyl phosphate + ADP  (cytosol)
   Genes: WP_021695021.1

13. Phosphofructokinase, EC 2.7.1.11
   ATP + D-Fructose 6-phosphate -> ADP + D-Fructose 1,6-bisphosphate + H+  (cytosol)
   Genes: WP_021695424.1

14. Fructose-bisphosphatase, EC 3.1.3.11
   D-Fructose 1,6-bisphosphate + H2O -> D-Fructose 6-phosphate + Phosphate  (cytosol)
   Genes: WP_021695116.1 or WP_081698599.1

15. Phosphoglycerate mutase, EC 5.4.2.12
   D-Glycerate 2-phosphate <-> 3-Phospho-D-glycerate  (cytosol)
   Genes: WP_021692410.1 or WP_021693451.1 or WP_045319609.1

16. 1,4-alpha-glucan branching enzyme (glycogen -> bglycogen), EC 2.4.1.18
   Glycogen -> Branching glycogen  (cytosol)
   Genes: WP_021694153.1

17. Glycogen phosphorylase, EC 2.4.1.1
   Branching glycogen + Phosphate -> D-Glucose 1-phosphate  (cytosol)

18. Glucose-1-phosphate adenylyltransferase, EC 2.7.7.27
   ATP + D-Glucose 1-phosphate + H+ -> ADPglucose + Diphosphate  (cytosol)
   Genes: WP_021692862.1 or WP_081698555.1

19. Glycogen synthase (ADPGlc), EC 2.4.1.21
   ADPglucose -> ADP + Glycogen + H+  (cytosol)

Genes: WP_021695401.1, WP_021694636.1, WP_021694444.1, WP_021694825.1, WP_021695116.1, WP_081698599.1, WP_021693484.1, WP_021693318.1, WP_021694153.1, WP_021692862.1, WP_081698555.1, WP_021694043.1, WP_021694249.1, WP_021695248.1, WP_021695424.1, WP_021695021.1, WP_021692410.1, WP_021693451.1, WP_045319609.1, WP_021693786.1, WP_021694829.1